Organism: Rodentibacter mrazii. Proteins placed by automatic annotation (unreviewed entries).

Sub-pathway: 2-amino-4-hydroxy-6-hydroxymethyl-7,8-dihydropteridine diphosphate from 7,8-dihydroneopterin triphosphate
Step 3 of 4: dihydroneopterin aldolase (EC 4.1.2.25); 7,8-dihydroneopterin epimerase (EC 5.1.99.8). Genes: BKK47_03495 (A0A1V3IHV6)
  7,8-dihydroneopterin = 6-hydroxymethyl-7,8-dihydropterin + glycolaldehyde [RHEA:10540]
  7,8-dihydroneopterin = 7,8-dihydromonapterin [RHEA:45328]

Sub-pathway: 7,8-dihydrofolate from 2-amino-4-hydroxy-6-hydroxymethyl-7,8-dihydropteridine diphosphate and 4-aminobenzoate
Step 1 of 2: dihydropteroate synthase (EC 2.5.1.15). Genes: BKK47_11645 (A0A1V3I8M4)
  (7,8-dihydropterin-6-yl)methyl diphosphate + 4-aminobenzoate = 7,8-dihydropteroate + diphosphate [RHEA:19949]
Step 2 of 2: tetrahydrofolate synthase (EC 6.3.2.17); dihydrofolate synthase (EC 6.3.2.12). Genes: BKK47_00565 (A0A1V3IJY1)
  (6S)-5,6,7,8-tetrahydrofolyl-(gamma-L-Glu)(n) + L-glutamate + ATP = (6S)-5,6,7,8-tetrahydrofolyl-(gamma-L-Glu)(n+1) + ADP + phosphate + H(+) [RHEA:10580]
  7,8-dihydropteroate + L-glutamate + ATP = 7,8-dihydrofolate + ADP + phosphate + H(+) [RHEA:23584]
  10-formyltetrahydrofolyl-(gamma-L-Glu)(n) + L-glutamate + ATP = 10-formyltetrahydrofolyl-(gamma-L-Glu)(n+1) + ADP + phosphate + H(+) [RHEA:51904]
  (6R)-5,10-methylenetetrahydrofolyl-(gamma-L-Glu)(n) + L-glutamate + ATP = (6R)-5,10-methylenetetrahydrofolyl-(gamma-L-Glu)(n+1) + ADP + phosphate + H(+) [RHEA:51912]

Sub-pathway: 5,6,7,8-tetrahydrofolate from 7,8-dihydrofolate
Step 1 of 1: dihydrofolate reductase (EC 1.5.1.3). Genes: BKK47_09160 (A0A1V3IED1)
  (6S)-5,6,7,8-tetrahydrofolate + NADP(+) = 7,8-dihydrofolate + NADPH + H(+) [RHEA:15009]

Not placed at a step:
Other members. Genes: BKK47_05315 (A0A1V3IGY0)

Pathway: tetrahydrofolate biosynthesis (cofactor biosynthesis) in Rodentibacter mrazii.
